Cell cycle organisation > DNA replication > telomere replication > telomerase ribonucleoprotein complex > associated component POT
Glycine max, MapMan bin assignment (PLAZA 5.0)

Identifier: 13.2.5.1.2
Parent bin: Cell cycle organisation > DNA replication > telomere replication > telomerase ribonucleoprotein complex

Genes assigned to this bin (2):
- LOC100800003 (protection of telomeres protein 1b)
- LOC100801353 (protection of telomeres protein 1b-like)
